# Growth hormone synthesis, secretion and action - Crocuta crocuta (spotted hyena)
KEGG pathway ccru04935
Organism: Crocuta crocuta (spotted hyena) (Eukaryotes > Animals > Mammals > Carnivora)
The steps and any description are KEGG's general ones. This genome's genes are matched to them by orthology.
Only part of this genome's gene assignments is listed here.
Class: Organismal Systems > Endocrine system

Growth hormone (GH) is a peptide hormone secreted from the anterior pituitary and plays a critical role in cell growth, development, and metabolism throughout the body. GH secretion occurs episodically and is primarily under the control of two hypothalamic neuroendocrine hormones: GH-releasing hormone (GHRH), which stimulates GH secretion, and somatostatin, which inhibits GH secretion. GHRH interacts with a G protein-coupled receptor (GHRHR) in somatotroph cells to activate the cAMP signaling pathway, which leads to increased GH mRNA transcription and release. Once released into the circulation, GH binds to cell-surface GHR in target tissues such as liver, muscle, bone, and adipose tissue. Binding leads to activation of JAK2 that in turn triggers an array of signaling cascade including Raf-MEK-ERK, PI3K-Akt, and STAT5. ERK, Akt, and STAT5 all promote growth via the synthesis and secretion of IGF-1.

Interactions and regulation (reference wiring, genes placed by orthology)
* GHRH activates GHRHR.
* GHRHR activates 144243261 [GNAS].
* 144243261 [GNAS] activates ADCY1 group (ADCY1, ADCY2, ADCY3, ADCY4, ADCY5, ADCY6, ADCY7, ADCY8, ADCY9).
* ADCY1 group activates 3',5'-Cyclic AMP.
* 3',5'-Cyclic AMP activates PRKACA/PRKACB.
* PRKACA/PRKACB activates CREB1 group (CREB1, ATF4, CREB3L3, CREB3, CREB3L4, CREB3L1, CREB3L2, CREB5, ATF6B) by phosphorylation.
* PRKACA/PRKACB indirectly activates CACNA1S group (CACNA1S, CACNA1C, CACNA1D, CACNA1F).
* CREB1 group induces expression of FOS.
* FOS induces expression of 144244994 [GH].
* SST activates SSTR2/SSTR3/SSTR5.
* SSTR2/SSTR3/SSTR5 activates GNAI1/GNAI3/GNAI2.
* GNAI1/GNAI3/GNAI2 inhibits ADCY1 group.
* GHSR activates GNA11/144227671 [GNAQ].
* GHSR binds MRAP2.
* GNA11/144227671 [GNAQ] activates PLCB1 group (PLCB1, PLCB4, PLCB3, PLCB2).
* PLCB1 group activates Diacylglycerol and D-myo-Inositol 1,4,5-trisphosphate.
* Diacylglycerol activates PRKCA/PRKCB/PRKCG.
* D-myo-Inositol 1,4,5-trisphosphate activates ITPR1/ITPR2.
* Calcium cation activates PRKCA/PRKCB/PRKCG.
* PRKCA/PRKCB/PRKCG activates CACNA1S group.
* 144244994 [GH] activates GHR.
* GHR activates JAK2.
* JAK2 activates PLCG1/PLCG2, SHC1 group (SHC1, SHC2, SHC3, SHC4), STAT1 group (STAT1, STAT3, STAT5A, 144243970 [STAT5B]), IRS1/IRS4/144227215 [IRS3] and PTK2.
* PLCG1/PLCG2 activates Diacylglycerol and D-myo-Inositol 1,4,5-trisphosphate.
* SHC1 group activates GRB2.
* GRB2 activates SOS2/SOS1.
* SOS2/SOS1 activates HRAS/KRAS/NRAS.
* HRAS/KRAS/NRAS activates RAF1.
* RAF1 activates MAP2K1/MAP2K2 by phosphorylation.
* MAP2K1/MAP2K2 activates MAPK1/MAPK3 by phosphorylation.
* MAPK1/MAPK3 induces expression of IGF1, JUNB, SOCS1/SOCS2/SOCS3, FOS and IGFBP3.
* IRS1/IRS4/144227215 [IRS3] activates PIK3R3 group (PIK3R3, PIK3R1, PIK3R2, PIK3CB, PIK3CD, PIK3CA).
* PIK3R3 group activates AKT3/AKT2/AKT1.
* AKT3/AKT2/AKT1 inhibits GSK3B.
* AKT3/AKT2/AKT1 indirectly activates MTOR.
* MTOR induces expression of IGF1, JUNB, SOCS1/SOCS2/SOCS3, FOS and IGFBP3.
* GSK3B represses expression of IGF1, JUNB, SOCS1/SOCS2/SOCS3, FOS and IGFBP3.
* STAT1 group induces expression of IGF1, JUNB, SOCS1/SOCS2/SOCS3, FOS and IGFBP3.
* PTK2 activates BCAR1 and CRKL/CRK.
* MAP2K3/MAP2K4/MAP2K6 activates MAPK9/MAPK8/MAPK10 and MAPK13 group (MAPK13, MAPK14, MAPK11, MAPK12) by phosphorylation.

Genes
* PIK3CB (144225483): phosphatidylinositol-4,5-bisphosphate 3-kinase catalytic subunit alpha/beta/delta [K00922; EC 2.7.1.153]
* PIK3CD (144231399): phosphatidylinositol-4,5-bisphosphate 3-kinase catalytic subunit alpha/beta/delta [K00922; EC 2.7.1.153]
* PIK3CA (144236923): phosphatidylinositol-4,5-bisphosphate 3-kinase catalytic subunit alpha/beta/delta [K00922; EC 2.7.1.153]
* PLCG1 (144243748): phosphatidylinositol phospholipase C, gamma-1 [K01116; EC 3.1.4.11]
* PIK3R3 (144221580): phosphoinositide-3-kinase regulatory subunit alpha/beta/delta [K02649]
* PIK3R1 (144239466): phosphoinositide-3-kinase regulatory subunit alpha/beta/delta [K02649]
* PIK3R2 (144242202): phosphoinositide-3-kinase regulatory subunit alpha/beta/delta [K02649]
* PRKCA (144244983): classical protein kinase C alpha type [K02677; EC 2.7.11.13]
* HRAS (144239339): GTPase HRas [K02833]
* GSK3B (144242007): glycogen synthase kinase 3 beta [K03083; EC 2.7.11.26]
* SOS2 (144229239): son of sevenless [K03099]
* SOS1 (144231699): son of sevenless [K03099]
* SSTR2 (144225442): somatostatin receptor 2 [K04218]
* SSTR3 (144229872): somatostatin receptor 3 [K04219]
* SSTR5 (144230462): somatostatin receptor 5 [K04221]
* GHSR (144231220): growth hormone secretagogue receptor [K04284]
* PRKACA (144232647): protein kinase A [K04345; EC 2.7.11.11]
* PRKACB (144237388): protein kinase A [K04345; EC 2.7.11.11]
* GRB2 (144223636): growth factor receptor-bound protein 2 [K04364]
* RAF1 (144221159): RAF proto-oncogene serine/threonine-protein kinase [K04366; EC 2.7.11.1]
* MAP2K1 (144217272): mitogen-activated protein kinase kinase 1 [K04368; EC 2.7.12.2]
* MAP2K2 (144216943): mitogen-activated protein kinase kinase 2 [K04369; EC 2.7.12.2]
* MAPK1 (144216498): mitogen-activated protein kinase 1/3 [K04371; EC 2.7.11.24]
* MAPK3 (144228564): mitogen-activated protein kinase 1/3 [K04371; EC 2.7.11.24]
* ATF4 (144226517): cyclic AMP-dependent transcription factor ATF-4 [K04374]
* FOS (144220477): proto-oncogene protein c-fos [K04379]
* MAP2K4 (144217179): mitogen-activated protein kinase kinase 4 [K04430; EC 2.7.12.2]
* MAP2K3 (144217090): mitogen-activated protein kinase kinase 3 [K04432; EC 2.7.12.2]
* MAP2K6 (144244955): mitogen-activated protein kinase kinase 6 [K04433; EC 2.7.12.2]
* CRKL (144216518): C-crk adapter molecule crk [K04438]
* CRK (144219738): C-crk adapter molecule crk [K04438]
* MAPK9 (144216810): mitogen-activated protein kinase 8/9/10 (c-Jun N-terminal kinase) [K04440; EC 2.7.11.24]
* MAPK8 (144217028): mitogen-activated protein kinase 8/9/10 (c-Jun N-terminal kinase) [K04440; EC 2.7.11.24]
* MAPK10 (144232328): mitogen-activated protein kinase 8/9/10 (c-Jun N-terminal kinase) [K04440; EC 2.7.11.24]
* MAPK13 (144224078): p38 MAP kinase [K04441; EC 2.7.11.24]
* MAPK14 (144224079): p38 MAP kinase [K04441; EC 2.7.11.24]
* MAPK11 (144226432): p38 MAP kinase [K04441; EC 2.7.11.24]
* MAPK12 (144226613): p38 MAP kinase [K04441; EC 2.7.11.24]
* JAK2 (144227715): Janus kinase 2 [K04447; EC 2.7.10.2]
* AKT3 (144229726): RAC serine/threonine-protein kinase [K04456; EC 2.7.11.1]
* AKT2 (144239761): RAC serine/threonine-protein kinase [K04456; EC 2.7.11.1]
* AKT1 (144241842): RAC serine/threonine-protein kinase [K04456; EC 2.7.11.1]
* EP300 (144226488): E1A/CREB-binding protein [K04498; EC 2.3.1.48]
* CREBBP (144230418): E1A/CREB-binding protein [K04498; EC 2.3.1.48]
* GHRHR (144240991): growth hormone releasing hormone receptor [K04584]
* GNAI1 (144218587): guanine nucleotide-binding protein G(i) subunit alpha [K04630]
* GNAI3 (144232748): guanine nucleotide-binding protein G(i) subunit alpha [K04630]
* GNAI2 (144242191): guanine nucleotide-binding protein G(i) subunit alpha [K04630]
* 144243261: neuroendocrine secretory protein 55-like [K04632]
* 144227671: guanine nucleotide-binding protein G(q) subunit alpha [K04634]
* GNA11 (144218920): guanine nucleotide-binding protein subunit alpha-11 [K04635]
* STAT3 (144244005): signal transducer and activator of transcription 3 [K04692]
* SOCS1 (144239222): suppressor of cytokine signaling 1 [K04694]
* SOCS2 (144238408): suppressor of cytokine signaling 2 [K04695]
* SOCS3 (144224167): suppressor of cytokine signaling 3 [K04696]
* CACNA1C (144227550): voltage-dependent calcium channel L type alpha-1C [K04850]
* CACNA1D (144219454): voltage-dependent calcium channel L type alpha-1D [K04851]
* CACNA1F (144222480): voltage-dependent calcium channel L type alpha-1F [K04853]
* CACNA1S (144238329): voltage-dependent calcium channel L type alpha-1S [K04857]
* ITPR1 (144231304): inositol 1,4,5-triphosphate receptor type 1 [K04958]
* ITPR2 (144240273): inositol 1,4,5-triphosphate receptor type 2 [K04959]
* GHR (144231031): growth hormone receptor [K05080]
* SST (144223730): somatostatin [K05237]
* GHRH (144243753): growth hormone-releasing hormone [K05260]
* 144244994: growth hormone [K05438]
* IGF1 (144238373): insulin-like growth factor 1 [K05459]
* PTK2 (144219889): focal adhesion kinase 1 [K05725; EC 2.7.10.2]
* BCAR1 (144223334): breast cancer anti-estrogen resistance 1 [K05726]
* PLCB1 (144219189): phosphatidylinositol phospholipase C, beta [K05858; EC 3.1.4.11]
* PLCB4 (144219198): phosphatidylinositol phospholipase C, beta [K05858; EC 3.1.4.11]
* PLCB3 (144227830): phosphatidylinositol phospholipase C, beta [K05858; EC 3.1.4.11]
* PLCB2 (144231817): phosphatidylinositol phospholipase C, beta [K05858; EC 3.1.4.11]
* PLCG2 (144223356): phosphatidylinositol phospholipase C, gamma-2 [K05859; EC 3.1.4.11]
* CREB1 (144237512): cyclic AMP-responsive element-binding protein 1 [K05870]
* SHC1 (144231560): SHC-transforming protein 1 [K06279]
* MTOR (144231382): serine/threonine-protein kinase mTOR [K07203; EC 2.7.11.1]
* KRAS (144240285): GTPase KRas [K07827]
* NRAS (144233955): GTPase NRas [K07828]
* ADCY1 (144232996): adenylate cyclase 1 [K08041; EC 4.6.1.1]
* ADCY2 (144219446): adenylate cyclase 2 [K08042; EC 4.6.1.1]
* ADCY3 (144239861): adenylate cyclase 3 [K08043; EC 4.6.1.1]
* ADCY4 (144236771): adenylate cyclase 4 [K08044; EC 4.6.1.1]
* ADCY5 (144234334): adenylate cyclase 5 [K08045; EC 4.6.1.1]
* ADCY6 (144222713): adenylate cyclase 6 [K08046; EC 4.6.1.1]
* ADCY7 (144220895): adenylate cyclase 7 [K08047; EC 4.6.1.1]
* ADCY8 (144219891): adenylate cyclase 8 [K08048; EC 4.6.1.1]
* ADCY9 (144230301): adenylate cyclase 9 [K08049; EC 4.6.1.1]
* JUNB (144234557): transcription factor jun-B [K09028]
* CREB5 (144240982): cyclic AMP-responsive element-binding protein 5 [K09047]
* CREB3L3 (144216861): cyclic AMP-responsive element-binding protein 3 [K09048]
* CREB3 (144225070): cyclic AMP-responsive element-binding protein 3 [K09048]
* CREB3L4 (144231608): cyclic AMP-responsive element-binding protein 3 [K09048]
* CREB3L1 (144234170): cyclic AMP-responsive element-binding protein 3 [K09048]
* CREB3L2 (144245689): cyclic AMP-responsive element-binding protein 3 [K09048]
* ATF6B (144229006): cyclic AMP-dependent transcription factor ATF-6 beta [K09049]
* IGFBP3 (144233028): insulin-like growth factor-binding protein 3 [K10138]
* STAT1 (144244861): signal transducer and activator of transcription 1 [K11220]
* STAT5A (144243969): signal transducer and activator of transcription 5A [K11223]
* 144243970: signal transducer and activator of transcription 5B [K11224]
* IRS1 (144218611): insulin receptor substrate 1 [K16172]
* 144227215: insulin receptor substrate 3 [K17445]
* IRS4 (144239537): insulin receptor substrate 4 [K17446]
* SHC2 (144228690): SHC-transforming protein 2 [K17447]
* SHC3 (144227660): SHC-transforming protein 3 [K17448]
* SHC4 (144231752): SHC-transforming protein 4 [K17449]
* PRKCB (144228651): classical protein kinase C beta type [K19662; EC 2.7.11.13]
* PRKCG (144225799): classical protein kinase C gamma type [K19663; EC 2.7.11.13]
* MRAP2 (144220138): melanocortin-2 receptor accessory protein 2 [K25968]
